Organism: Esox lucius. Proteins placed by automatic annotation (unreviewed entries).

Other members. Genes: PTPS (C1BYP4), PTS (A0A3P8Z1Q8)

Pathway: tetrahydrobiopterin biosynthesis (cofactor biosynthesis) in Esox lucius.
